Organism: Brassica napus
Source: MapMan bin assignment (PLAZA 5.0)

Genes assigned to this bin (3):
- A05p11060
- A08p07950
- C04p14350

MapMan bin: RNA processing > RNA modification > tRNA methylation > TRM9-TRM112 tRNA uridine-methyltransferase complex > component TRM9
Identifier: 16.5.7.4.1
Parent bin: RNA processing > RNA modification > tRNA methylation > TRM9-TRM112 tRNA uridine-methyltransferase complex
